Entner-Doudoroff pathway in Opitutaceae bacterium TAV5

Genome GCA_000242935.3 (Verrucomicrobiota); 1 of 1 orthologous groups present.

- Eda, 2-keto-3-deoxy-6-phosphogluconate aldolase (COG0800; EC 4.1.2.14): OPIT5_05150 (AHF89705.1, 214 aa), OPIT5_15795 (AHF91464.1, 230 aa)
